# Ribosome biogenesis in eukaryotes - Rhodoferax antarcticus
KEGG pathway rac03008
Organism: Rhodoferax antarcticus (Prokaryotes > Bacteria > Betaproteobacteria > Rhodoferax)
Derived from the reference map by orthology, which does not show that the pathway is active here.
Only part of this genome's gene assignments is listed here.
Class: Genetic Information Processing > Translation

Genes:
* RA876_04745: ribonuclease III [K03685; EC 3.1.26.3]
